Pyrimidine metabolism in Infirmifilum uzonense
Subsystem of KBase model GCF_000993805.1, a genome-scale metabolic model of Infirmifilum uzonense. It holds 24 reactions and 20 genes.
The model file names no subsystems; reactions are grouped by the subsystem or pathway that their identifiers have in BiGG, VMH, KEGG or MetaCyc, so a group may be only a fragment of its pathway.

1. ATP:CMP phosphotransferase (rxn00364_c0), EC 2.7.4.14, 2.7.4.25
   ATP + CMP + H+ <=> ADP + CDP  (cytosol)
   Genes: cmk [MA03_RS05920]
   KEGG R00512

2. ATP:dCMP phosphotransferase (rxn01219_c0), EC 2.7.4.14, 2.7.4.25
   ATP + H+ + dCMP <=> ADP + dCDP  (cytosol)
   Genes: cmk [MA03_RS05920]
   KEGG R01665

3. Orotidine-5'-phosphate:diphosphate phospho-alpha-D-ribosyl-transferase (rxn01362_c0), EC 2.4.2.10
   PRPP + Orotate => PPi + H+ + Orotidylic acid  (cytosol)
   Genes: pyrE [MA03_RS03985]
   KEGG R01870

4. orotidine-5'-phosphate carboxy-lyase (UMP-forming) (rxn00710_c0), EC 4.1.1.23
   H+ + Orotidylic acid => CO2 + UMP  (cytosol)
   Genes: MA03_RS03990
   KEGG R00965

5. (S)-Dihydroorotate amidohydrolase (rxn01465_c0), EC 3.5.2.3
   H2O + S-Dihydroorotate <=> H+ + N-Carbamoyl-L-aspartate  (cytosol)
   Genes: MA03_RS04005
   KEGG R01993

6. ITP:cytidine 5'-phosphotransferase (rxn00707_c0), EC 2.7.1.48
   ITP + Cytidine <=> CMP + H+ + IDP  (cytosol)
   Genes: cmk [MA03_RS05920]
   KEGG R00962

7. Carbamoyl-phosphate:L-aspartate carbamoyltransferase (rxn01018_c0), EC 2.1.3.2
   L-Aspartate + Carbamoylphosphate => Phosphate + H+ + N-Carbamoyl-L-aspartate  (cytosol)
   Genes: pyrB [MA03_RS03980] or pyrI [MA03_RS03975]
   KEGG R01397

8. P1,P4-bis(5'-uridyl)-tetraphosphate uridylohydrolase (rxn00714_c0), EC 3.6.1.17
   H2O + UppppU => UTP + H+ + UMP  (cytosol)
   Genes: MA03_RS04715
   KEGG R00969

9. UTP:L-glutamine amido-ligase (ADP-forming) (rxn00412_c0), EC 6.3.4.2
   H2O + ATP + L-Glutamine + UTP => ADP + Phosphate + L-Glutamate + CTP + 2 H+  (cytosol)
   Genes: pyrG [MA03_RS04040]
   KEGG R00573

10. 2'-Deoxyuridine 5'-triphosphate:oxydized-thioredoxin 2'-oxidoreductase (rxn05235_c0), EC 1.17.4.2
   CTP + trdrd => H2O + dCTP + trdox  (cytosol)
   Genes: MA03_RS08290
   KEGG R02022

11. dCTP aminohydrolase (rxn01672_c0), EC 3.5.4.13
   H2O + H+ + dCTP => NH3 + dUTP  (cytosol)
   Genes: dcd [MA03_RS00790]
   KEGG R02325

12. NADPH:oxidized-thioredoxin oxidoreductase (rxn05289_c0), EC 1.6.4.5, 1.8.1.9
   NADPH + H+ + trdox <=> NADP + trdrd  (cytosol)
   Genes: MA03_RS01275
   KEGG R02016

13. 2'-Deoxyuridine 5'-triphosphate:oxydized-thioredoxin 2'-oxidoreductase (rxn05236_c0), EC 1.17.4.2
   UTP + trdrd => H2O + dUTP + trdox  (cytosol)
   Genes: MA03_RS08290
   KEGG R02023

14. 2'-Deoxyuridine 5'-diphosphate:oxidized-thioredoxin 2'-oxidoreductase (rxn06075_c0), EC 1.17.4.1
   UDP + trdrd => H2O + dUDP + trdox  (cytosol)
   KEGG R02018

15. ATP:dUMP phosphotransferase (rxn01517_c0), EC 2.7.4.4, 2.7.4.9
   ADP + dUDP => ATP + H+ + dUMP  (cytosol)
   KEGG R02098

16. 2'-Deoxyuridine 5'-monophosphate phosphohydrolase (rxn01521_c0), EC 3.1.3.5
   H2O + dUMP => Phosphate + Deoxyuridine  (cytosol)
   Genes: surE [MA03_RS00800] and surE [MA03_RS04730]
   KEGG R02102

17. deoxyuridine:orthophosphate 2-deoxy-D-ribosyltransferase (rxn01799_c0), EC 2.4.2.1, 2.4.2.23, 2.4.2.3
   Phosphate + Deoxyuridine <=> Uracil + deoxyribose-1-phosphate  (cytosol)
   Genes: MA03_RS00845 and MA03_RS01175 and MA03_RS01165
   KEGG R02484

18. UMP:diphosphate phospho-alpha-D-ribosyltransferase (rxn00711_c0), EC 2.4.2.9
   Uracil + PRPP => PPi + H+ + UMP  (cytosol)
   Genes: upp [MA03_RS01240]
   KEGG R00966

19. Uridine:phosphate alpha-D-ribosyltransferase (rxn01366_c0), EC 2.4.2.2, 2.4.2.3
   Phosphate + Uridine <=> Uracil + Ribose 1-phosphate  (cytosol)
   Genes: udp [MA03_RS03330] and MA03_RS02080
   KEGG R01876

20. 5,10-Methylenetetrahydrofolate:dUMP C-methyltransferase (rxn01520_c0), EC 2.1.1.45
   5-10-Methylenetetrahydrofolate + dUMP => dTMP + Dihydrofolate  (cytosol)
   Genes: MA03_RS04775
   KEGG R02101

21. ATP:dTMP phosphotransferase (rxn01513_c0), EC 2.7.4.12, 2.7.4.13, 2.7.4.9
   ATP + H+ + dTMP <=> ADP + dTDP  (cytosol)
   Genes: tmk [MA03_RS04610]
   KEGG R02094

22. UTP:ammonia ligase(ADP-forming) (rxn00410_c0), EC 6.3.4.2
   ATP + NH3 + UTP <=> ADP + Phosphate + CTP + 2 H+  (cytosol)
   Genes: pyrG [MA03_RS04040]
   KEGG R00571

23. CTP aminohydrolase (rxn00407_c0), EC 3.5.4.13
   H2O + CTP + H+ => NH3 + UTP  (cytosol)
   Genes: dcd [MA03_RS00790]
   KEGG R00568

24. CTP diphosphohydrolase (diphosphate-forming) (rxn00367_c0), EC 3.6.1.-, 3.6.1.65, 3.6.1.8
   PPi + CMP + 2 H+ => H2O + CTP  (cytosol)
   KEGG R00515